Ectoine biosynthesis in Mesorhizobium sangaii

Class: Amine and polyamine biosynthesis. Proteins placed by automatic annotation (unreviewed entries).

Sub-pathway: L-ectoine from L-aspartate 4-semialdehyde
Step 1 of 3: diaminobutyrate--2-oxoglutarate transaminase (EC 2.6.1.76). Genes: HNQ71_007078 (A0A841PNY2)
  L-2,4-diaminobutanoate + 2-oxoglutarate = L-aspartate 4-semialdehyde + L-glutamate [RHEA:11160]
Step 3 of 3: ectoine synthase (EC 4.2.1.108). Genes: HNQ71_001994 (A0A841PH63)
  (2S)-4-acetamido-2-aminobutanoate = L-ectoine + H2O [RHEA:17281]
